L-glutamate biosynthesis via GLT pathway in Gossypium harknessii

Class: Amino-acid biosynthesis. Proteins placed by automatic annotation (unreviewed entries).

Sub-pathway: L-glutamate from 2-oxoglutarate and L-glutamine (NAD(+) route)
Step 1 of 1: glutamate synthase (NADH) (EC 1.4.1.14). Genes: Gohar_005805 (A0A7J9H942)
  2 L-glutamate + NAD(+) = L-glutamine + 2-oxoglutarate + NADH + H(+) [RHEA:13753]
